L-homocysteine biosynthesis in Adhaeribacter soli

Class: Amino-acid biosynthesis. Proteins placed by automatic annotation (unreviewed entries).

Sub-pathway: L-homocysteine from S-adenosyl-L-homocysteine
Step 1 of 1: adenosylhomocysteinase (EC 3.13.2.1). Genes: ahcY (F0P94_11220, A0A5N1IUS5)
  S-adenosyl-L-homocysteine + H2O = L-homocysteine + adenosine [RHEA:21708]
